A KEGG organism pathway
Organism: Microbacterium betulae (Prokaryotes > Bacteria > Actinomycetota > Microbacterium)
Derived from the reference map by orthology, which does not show that the pathway is active here.

Reaction sequence 1
Step 1: Pyruvate + Thiamin diphosphate => 2-(alpha-Hydroxyethyl)thiamine diphosphate. Pyruvate + Thiamin diphosphate <=> 2-(alpha-Hydroxyethyl)thiamine diphosphate + CO2 (R00014, EC 1.2.4.1). Catalysed by pyruvate dehydrogenase E1 component: aceE (N8K70_08610).
Step 2: 2-(alpha-Hydroxyethyl)thiamine diphosphate + Enzyme N6-(lipoyl)lysine <=> [Dihydrolipoyllysine-residue acetyltransferase] S-acetyldihydrolipoyllysine + Thiamin diphosphate (R03270, EC 1.2.4.1). Catalysed by pyruvate dehydrogenase E1 component: aceE.
Step 3: [Dihydrolipoyllysine-residue acetyltransferase] S-acetyldihydrolipoyllysine <=> Acetyl-CoA + Enzyme N6-(dihydrolipoyl)lysine. Acetyl-CoA + Enzyme N6-(dihydrolipoyl)lysine <=> CoA + [Dihydrolipoyllysine-residue acetyltransferase] S-acetyldihydrolipoyllysine (R02569, EC 2.3.1.12). Catalysed by pyruvate dehydrogenase E2 component (dihydrolipoyllysine-residue acetyltransferase): sucB (N8K70_07525).
- Alternative to steps 1-3: Pyruvate => Acetyl-CoA. Pyruvate + CoA + NAD+ <=> Acetyl-CoA + CO2 + NADH + H+ (R00209, EC 1.2.1.104). Catalysed by pyruvate dehydrogenase E1 component: aceE; dihydrolipoyl dehydrogenase: lpdA (N8K70_07530), lpdA (N8K70_10760); pyruvate dehydrogenase E2 component (dihydrolipoyllysine-residue acetyltransferase): sucB.
Step 4: Enzyme N6-(dihydrolipoyl)lysine <=> Enzyme N6-(lipoyl)lysine. Enzyme N6-(dihydrolipoyl)lysine + NAD+ <=> Enzyme N6-(lipoyl)lysine + NADH + H+ (R07618, EC 1.8.1.4). Catalysed by dihydrolipoyl dehydrogenase: lpdA.

Reaction sequence 2
Step 1: Acetyl-CoA <=> Acetyl phosphate. Acetyl-CoA + Orthophosphate <=> CoA + Acetyl phosphate (R00230, EC 2.3.1.8). Catalysed by phosphate acetyltransferase: pta (N8K70_05095).
Step 2: Acetyl phosphate <=> Acetate. ATP + Acetate <=> ADP + Acetyl phosphate (R00315, EC 2.7.2.1). Catalysed by acetate kinase: N8K70_05100.

Reaction sequence 3
Step 1: Phosphoenolpyruvate + CO2 => Oxaloacetate. Orthophosphate + Oxaloacetate <=> H2O + Phosphoenolpyruvate + CO2 (R00345, EC 4.1.1.31). Catalysed by phosphoenolpyruvate carboxylase: N8K70_14830.
Step 2: Oxaloacetate <=> (S)-Malate. (S)-Malate + NAD+ <=> Oxaloacetate + NADH + H+ (R00342, EC 1.1.1.37). Catalysed by malate dehydrogenase: N8K70_03405.

Further reactions
- Phosphoenolpyruvate => Pyruvate. ATP + Pyruvate <=> ADP + Phosphoenolpyruvate (R00200, EC 2.7.1.40). Catalysed by pyruvate kinase: pyk (N8K70_08810), N8K70_10325.
- Acetyl phosphate => Acetate. Acetyl phosphate + H2O <=> Acetate + Orthophosphate (R00317, EC 3.6.1.7). Catalysed by acylphosphatase: N8K70_14715.
- Acetyl-CoA + Formate <=> Pyruvate. Acetyl-CoA + Formate <=> CoA + Pyruvate (R00212, EC 2.3.1.54). Catalysed by formate C-acetyltransferase: pflB (N8K70_14295).
- Acetate <=> Acetyl adenylate. ATP + Acetate <=> Diphosphate + Acetyl adenylate (R00316, EC 6.2.1.1). Catalysed by acetyl-CoA synthetase: acs (N8K70_05245), acs (N8K70_10295), N8K70_16410.
- Acetyl adenylate <=> Acetyl-CoA. Acetyl adenylate + CoA <=> AMP + Acetyl-CoA (R00236, EC 6.2.1.1). Catalysed by acetyl-CoA synthetase: acs, N8K70_16410.
- Acetyl-CoA => Acetoacetyl-CoA. 2 Acetyl-CoA <=> CoA + Acetoacetyl-CoA (R00238, EC 2.3.1.9). Catalysed by acetyl-CoA C-acetyltransferase: N8K70_13875, N8K70_15870.
- Acetyl-CoA => (S)-Malate. (S)-Malate + CoA <=> Acetyl-CoA + H2O + Glyoxylate (R00472, EC 2.3.3.9). Catalysed by malate synthase: aceB (N8K70_03170).
- Pyruvate => Oxaloacetate. ATP + Pyruvate + HCO3- <=> ADP + Orthophosphate + Oxaloacetate (R00344, EC 6.4.1.1). Catalysed by pyruvate carboxylase: N8K70_10730.
- Pyruvate => Acetate. Pyruvate + Ubiquinone + H2O <=> Acetate + Ubiquinol + CO2 (R03145, EC 1.2.5.1). Catalysed by pyruvate dehydrogenase (quinone): poxB (N8K70_02295).
- Acetyl-CoA => Malonyl-CoA. ATP + Acetyl-CoA + HCO3- <=> ADP + Orthophosphate + Malonyl-CoA (R00742, EC 6.4.1.2). Catalysed by acetyl-CoA carboxylase, biotin carboxylase subunit: N8K70_16270; acetyl-CoA carboxylase biotin carboxyl carrier protein: N8K70_16275; acetyl-CoA/propionyl-CoA/long-chain acyl-CoA carboxylase, biotin carboxylase, biotin carboxyl carrier protein: N8K70_05610.
- Acetyl-CoA => alpha-Isopropylmalate. alpha-Isopropylmalate + CoA <=> Acetyl-CoA + 3-Methyl-2-oxobutanoic acid + H2O (R01213, EC 2.3.3.13). Catalysed by 2-isopropylmalate synthase: leuA (N8K70_08475).
- Phosphoenolpyruvate => Pyruvate. Nucleoside triphosphate + Pyruvate <=> NDP + Phosphoenolpyruvate (R02320, EC 2.7.1.40). Catalysed by pyruvate kinase: pyk, N8K70_10325.
- Oxaloacetate <=> Phosphoenolpyruvate. GTP + Oxaloacetate <=> GDP + Phosphoenolpyruvate + CO2 (R00431, EC 4.1.1.32). Catalysed by phosphoenolpyruvate carboxykinase (GTP): N8K70_03505.
- Oxaloacetate <=> Phosphoenolpyruvate. ITP + Oxaloacetate <=> IDP + Phosphoenolpyruvate + CO2 (R00726, EC 4.1.1.32). Catalysed by phosphoenolpyruvate carboxykinase (GTP): N8K70_03505.
- (S)-Malate <=> Fumarate. (S)-Malate <=> Fumarate + H2O (R01082, EC 4.2.1.2). Catalysed by fumarate hydratase, class II: N8K70_06860, N8K70_06990.
- Fumarate => Succinate. Quinone + Succinate <=> Hydroquinone + Fumarate (R02164, EC 1.3.5.1). Catalysed by succinate dehydrogenase flavoprotein subunit: frdA (N8K70_06985); succinate dehydrogenase iron-sulfur subunit: N8K70_06980; succinate dehydrogenase subunit C: N8K70_06975; succinate dehydrogenase subunit D: N8K70_06970.
- (S)-Malate <=> Oxaloacetate. (S)-Malate + FAD <=> Oxaloacetate + FADH2 (R01257, EC 1.1.5.4). Catalysed by malate dehydrogenase (quinone): mqo (N8K70_05135).
- (S)-Lactate <=> Pyruvate. (S)-Lactate + NAD+ <=> Pyruvate + NADH + H+ (R00703, EC 1.1.1.27). Catalysed by L-lactate dehydrogenase: N8K70_14045.
- Acetaldehyde <=> Acetyl-CoA. Acetaldehyde + CoA + NAD+ <=> Acetyl-CoA + NADH + H+ (R00228, EC 1.2.1.10). Catalysed by acetaldehyde dehydrogenase / alcohol dehydrogenase: adhE (N8K70_09585).
- Acetaldehyde <=> Acetate. Acetaldehyde + NAD+ + H2O <=> Acetate + NADH + H+ (R00710, EC 1.2.1.3). Catalysed by aldehyde dehydrogenase (NAD+): N8K70_15945, N8K70_16540, N8K70_16620.
- Acetaldehyde <=> Acetate. Acetaldehyde + NADP+ + H2O <=> Acetate + NADPH + H+ (R00711, EC 1.2.1.-). Catalysed by aldehyde dehydrogenase: N8K70_00795.
- Ethanol <=> Acetaldehyde. Ethanol + NAD+ <=> Acetaldehyde + NADH + H+ (R00754, EC 1.1.1.1). Catalysed by acetaldehyde dehydrogenase / alcohol dehydrogenase: adhE; alcohol dehydrogenase, propanol-preferring: adhP (N8K70_04915), adhP (N8K70_13635), N8K70_15795.

Other genes on the map
- N8K70_06195: alpha-hydroxy acid oxidase [K29125; EC 1.1.5.15]

Name of this pathway: Pyruvate metabolism - Microbacterium betulae
KEGG pathway mbet00620
Class: Metabolism > Carbohydrate metabolism

Modules complete in this genome
- Phosphate acetyltransferase-acetate kinase pathway, acetyl-CoA => acetate (M00579)
- CAM (Crassulacean acid metabolism), dark (M00168)
- Pyruvate oxidation, pyruvate => acetyl-CoA (M00307)
